# Arginine biosynthesis - Candidatus Vallotia laricis
KEGG pathway vla00220
Organism: Candidatus Vallotia laricis (Prokaryotes > Bacteria > Betaproteobacteria > Vallotiella)
The steps and any description are KEGG's general ones. This genome's genes are matched to them by orthology.
Class: Metabolism > Amino acid metabolism

## Arginine biosynthesis, ornithine => arginine (module M00844, complete in this genome)
1) Carbamoyl phosphate + L-Ornithine => L-Citrulline. Carbamoyl phosphate + L-Ornithine <=> Orthophosphate + L-Citrulline (R01398, EC 2.1.3.3). Catalysed by ornithine carbamoyltransferase: argF (GKR41_00217).
2) L-Citrulline + L-Aspartate => N-(L-Arginino)succinate. ATP + L-Citrulline + L-Aspartate <=> AMP + Diphosphate + N-(L-Arginino)succinate (R01954, EC 6.3.4.5). Catalysed by argininosuccinate synthase: argG (GKR41_p00025).
3) N-(L-Arginino)succinate => L-Arginine + Fumarate. N-(L-Arginino)succinate <=> Fumarate + L-Arginine (R01086, EC 4.3.2.1). Catalysed by argininosuccinate lyase: argH (GKR41_00256).

## Further reactions
- L-Glutamine => Carbamoyl phosphate. 2 ATP + L-Glutamine + HCO3- + H2O <=> 2 ADP + Orthophosphate + L-Glutamate + Carbamoyl phosphate (R00575, EC 6.3.5.5). Catalysed by carbamoyl-phosphate synthase large subunit: carB (GKR41_00551); carbamoyl-phosphate synthase small subunit: carA (GKR41_00552).
- L-Glutamate <=> Ammonia. L-Glutamate + NAD+ + H2O <=> 2-Oxoglutarate + Ammonia + NADH + H+ (R00243, EC 1.4.1.3). Catalysed by glutamate dehydrogenase (NAD(P)+): gdhA (GKR41_00695).
- L-Glutamate <=> Ammonia. L-Glutamate + NADP+ + H2O <=> 2-Oxoglutarate + Ammonia + NADPH + H+ (R00248, EC 1.4.1.3). Catalysed by glutamate dehydrogenase (NAD(P)+): gdhA.
- L-Glutamine => Ammonia. L-Glutamine + H2O <=> L-Glutamate + Ammonia (R00256, EC 6.3.5.5). Catalysed by carbamoyl-phosphate synthase large subunit: carB; carbamoyl-phosphate synthase small subunit: carA.

## Modules complete in this genome
- Arginine biosynthesis, ornithine => arginine (M00844)
